Histidine metabolism - Candidatus Nitrosocaldus cavascurensis
KEGG pathway ncv00340
Organism: Candidatus Nitrosocaldus cavascurensis (Prokaryotes > Archaea > Nitrososphaerota > Nitrosocaldus)
Derived from the reference map by orthology, which does not show that the pathway is active here.
Class: Metabolism > Amino acid metabolism

Histidine biosynthesis, PRPP => histidine (module M00026, partly present)
(1) 5-Phospho-alpha-D-ribose 1-diphosphate <=> 1-(5-Phospho-D-ribosyl)-ATP. 1-(5-Phospho-D-ribosyl)-ATP + Diphosphate <=> ATP + 5-Phospho-alpha-D-ribose 1-diphosphate (R01071, EC 2.4.2.17). Catalysed by ATP phosphoribosyltransferase: NCAV_0185.
(2) 1-(5-Phospho-D-ribosyl)-ATP => Phosphoribosyl-AMP. Reaction R04035. No gene is listed for this step.
(3) Phosphoribosyl-AMP => 5-(5-Phospho-D-ribosylaminoformimino)-1-(5-phosphoribosyl)-imidazole-4-carboxamide. Phosphoribosyl-AMP + H2O <=> 5-(5-Phospho-D-ribosylaminoformimino)-1-(5-phosphoribosyl)-imidazole-4-carboxamide (R04037, EC 3.5.4.19). Catalysed by phosphoribosyl-AMP cyclohydrolase: hisI (NCAV_0177).
(4) 5-(5-Phospho-D-ribosylaminoformimino)-1-(5-phosphoribosyl)-imidazole-4-carboxamide <=> N-(5'-Phospho-D-1'-ribulosylformimino)-5-amino-1-(5''-phospho-D-ribosyl)-4-imidazolecarboxamide (R04640, EC 5.3.1.16). Catalysed by phosphoribosylformimino-5-aminoimidazole carboxamide ribotide isomerase: hisA (NCAV_0179).
(5) N-(5'-Phospho-D-1'-ribulosylformimino)-5-amino-1-(5''-phospho-D-ribosyl)-4-imidazolecarboxamide => D-erythro-1-(Imidazol-4-yl)glycerol 3-phosphate. N-(5'-Phospho-D-1'-ribulosylformimino)-5-amino-1-(5''-phospho-D-ribosyl)-4-imidazolecarboxamide + L-Glutamine <=> D-erythro-1-(Imidazol-4-yl)glycerol 3-phosphate + 1-(5'-Phosphoribosyl)-5-amino-4-imidazolecarboxamide + L-Glutamate (R04558, EC 4.3.2.10). Catalysed by imidazole glycerol-phosphate synthase subunit HisF: hisF (NCAV_0178); imidazole glycerol-phosphate synthase subunit HisH: hisH (NCAV_0180).
(6) D-erythro-1-(Imidazol-4-yl)glycerol 3-phosphate => 3-(Imidazol-4-yl)-2-oxopropyl phosphate. D-erythro-1-(Imidazol-4-yl)glycerol 3-phosphate <=> 3-(Imidazol-4-yl)-2-oxopropyl phosphate + H2O (R03457, EC 4.2.1.19). Catalysed by imidazoleglycerol-phosphate dehydratase: hisB (NCAV_0181).
(7) 3-(Imidazol-4-yl)-2-oxopropyl phosphate <=> L-Histidinol phosphate. L-Histidinol phosphate + 2-Oxoglutarate <=> 3-(Imidazol-4-yl)-2-oxopropyl phosphate + L-Glutamate (R03243, EC 2.6.1.9). Catalysed by histidinol-phosphate aminotransferase: hisC (NCAV_0183).
(8) L-Histidinol phosphate => L-Histidinol. Reaction R03013. No gene is listed for this step.
(9) L-Histidinol => L-Histidinal. L-Histidinol + NAD+ <=> L-Histidinal + NADH + H+ (R03012, EC 1.1.1.23). Catalysed by histidinol dehydrogenase: hisD (NCAV_0184).
(10) L-Histidinal => L-Histidine. L-Histidinal + H2O + NAD+ <=> L-Histidine + NADH + H+ (R01163, EC 1.1.1.23). Catalysed by histidinol dehydrogenase: hisD.
